Organism: Nicotiana sylvestris
Source: PlantRegMap

Genes with the motif in their promoter (1009):
LOC104209950 LOC104210029 LOC104210077 LOC104210086 LOC104210111 LOC104210169 LOC104210186 LOC104210251 LOC104210271 LOC104210285 LOC104210350 LOC104210399 LOC104210427 LOC104210446 LOC104210456 LOC104210464 LOC104210523 LOC104210527 LOC104210566 LOC104210579 LOC104210657 LOC104210662 LOC104210667 LOC104210716 LOC104211097
LOC104211126 LOC104211228 LOC104211259 LOC104211278 LOC104211353 LOC104211354 LOC104211436 LOC104211440 LOC104211441 LOC104211543 LOC104211549 LOC104211573 LOC104211584 LOC104211748 LOC104211801 LOC104211821 LOC104211840 LOC104211924 LOC104212081 LOC104212102 LOC104212109 LOC104212123 LOC104212132 LOC104212153 LOC104212294
LOC104212332 LOC104212358 LOC104212399 LOC104212402 LOC104212411 LOC104212452 LOC104212493 LOC104212603 LOC104212634 LOC104212659 LOC104212763 LOC104212769 LOC104212800 LOC104212801 LOC104212932 LOC104212952 LOC104212959 LOC104213095 LOC104213178 LOC104213276 LOC104213311 LOC104213319 LOC104213321 LOC104213349 LOC104213368
LOC104213377 LOC104213378 LOC104213382 LOC104213447 LOC104213485 LOC104213556 LOC104213569 LOC104213585 LOC104213621 LOC104213648 LOC104213664 LOC104213795 LOC104213861 LOC104213862 LOC104213868 LOC104213881 LOC104213947 LOC104214168 LOC104214179 LOC104214186 LOC104214202 LOC104214205 LOC104214238 LOC104214268 LOC104214281
LOC104214294 LOC104214304 LOC104214387 LOC104214388 LOC104214410 LOC104214415 LOC104214459 LOC104214490 LOC104214521 LOC104214562 LOC104214640 LOC104214664 LOC104214733 LOC104214744 LOC104214770 LOC104214780 LOC104214832 LOC104214858 LOC104214968 LOC104215011 LOC104215099 LOC104215259 LOC104215303 LOC104215315 LOC104215334
LOC104215363 LOC104215395 LOC104215412 LOC104215459 LOC104215485 LOC104215592 LOC104215667 LOC104215769 LOC104215786 LOC104215810 LOC104215827 LOC104215877 LOC104216099 LOC104216105 LOC104216121 LOC104216225 LOC104216290 LOC104216304 LOC104216343 LOC104216385 LOC104216417 LOC104216422 LOC104216485 LOC104216537 LOC104216561
LOC104216569 LOC104216629 LOC104216664 LOC104216721 LOC104216839 LOC104216875 LOC104216962 LOC104217091 LOC104217144 LOC104217161 LOC104217191 LOC104217193 LOC104217208 LOC104217227 LOC104217250 LOC104217306 LOC104217314 LOC104217408 LOC104217468 LOC104217472 LOC104217497 LOC104217498 LOC104217545 LOC104217553 LOC104217584
LOC104217599 LOC104217646 LOC104217702 LOC104217730 LOC104217798 LOC104217853 LOC104217932 LOC104217934 LOC104217994 LOC104218017 LOC104218094 LOC104218177 LOC104218178 LOC104218293 LOC104218348 LOC104218350 LOC104218419 LOC104218435 LOC104218518 LOC104218523 LOC104218538 LOC104218565 LOC104218598 LOC104218612 LOC104218613
LOC104218664 LOC104218674 LOC104218761 LOC104218763 LOC104218887 LOC104218893 LOC104218932 LOC104218953 LOC104218990 LOC104218995 LOC104219005 LOC104219043 LOC104219065 LOC104219109 LOC104219258 LOC104219261 LOC104219274 LOC104219288 LOC104219327 LOC104219332 LOC104219347 LOC104219378 LOC104219382 LOC104219396 LOC104219401
LOC104219438 LOC104219493 LOC104219497 LOC104219512 LOC104219519 LOC104219556 LOC104219594 LOC104219664 LOC104219747 LOC104219751 LOC104219789 LOC104219820 LOC104219865 LOC104220045 LOC104220046 LOC104220061 LOC104220069 LOC104220112 LOC104220136 LOC104220212 LOC104220279 LOC104220285 LOC104220297 LOC104220394 LOC104220439
LOC104220668 LOC104220675 LOC104220677 LOC104220690 LOC104220691 LOC104220883 LOC104220891 LOC104220907 LOC104220918 LOC104220938 LOC104220942 LOC104220977 LOC104221026 LOC104221027 LOC104221049 LOC104221061 LOC104221071 LOC104221099 LOC104221160 LOC104221186 LOC104221251 LOC104221253 LOC104221257 LOC104221284 LOC104221306
LOC104221318 LOC104221321 LOC104221345 LOC104221346 LOC104221359 LOC104221408 LOC104221430 LOC104221441 LOC104221479 LOC104221498 LOC104221521 LOC104221528 LOC104221619 LOC104221661 LOC104221733 LOC104221784 LOC104221804 LOC104221831 LOC104221857 LOC104221870 LOC104221934 LOC104221991 LOC104222000 LOC104222071 LOC104222167
LOC104222197 LOC104222206 LOC104222235 LOC104222258 LOC104222270 LOC104222287 LOC104222335 LOC104222499 LOC104222504 LOC104222551 LOC104222637 LOC104222657 LOC104222658 LOC104222688 LOC104222693 LOC104222720 LOC104222763 LOC104222765 LOC104222797 LOC104222806 LOC104222810 LOC104222823 LOC104222828 LOC104222894 LOC104222931
LOC104222946 LOC104223027 LOC104223124 LOC104223225 LOC104223241 LOC104223258 LOC104223275 LOC104223304 LOC104223368 LOC104223415 LOC104223452 LOC104223489 LOC104223499 LOC104223530 LOC104223536 LOC104223566 LOC104223627 LOC104223640 LOC104223694 LOC104223730 LOC104223818 LOC104223831 LOC104223857 LOC104223882 LOC104223894
LOC104223902 LOC104224015 LOC104224044 LOC104224057 LOC104224080 LOC104224116 LOC104224176 LOC104224289 LOC104224385 LOC104224393 LOC104224431 LOC104224432 LOC104224495 LOC104224496 LOC104224532 LOC104224560 LOC104224607 LOC104224674 LOC104224676 LOC104224704 LOC104224714 LOC104224727 LOC104224777 LOC104224787 LOC104224793
LOC104224849 LOC104224883 LOC104224962 LOC104224977 LOC104224986 LOC104225008 LOC104225117 LOC104225143 LOC104225208 LOC104225229 LOC104225270 LOC104225273 LOC104225277 LOC104225286 LOC104225299 LOC104225323 LOC104225333 LOC104225353 LOC104225365 LOC104225366 LOC104225375 LOC104225399 LOC104225424 LOC104225516 LOC104225519
LOC104225523 LOC104225574 LOC104225587 LOC104225626 LOC104225632 LOC104225652 LOC104225701 LOC104225703 LOC104225735 LOC104225756 LOC104225788 LOC104225818 LOC104225853 LOC104225867 LOC104225936 LOC104225960 LOC104225971 LOC104225978 LOC104226025 LOC104226029 LOC104226059 LOC104226089 LOC104226123 LOC104226150 LOC104226151
LOC104226223 LOC104226242 LOC104226296 LOC104226303 LOC104226347 LOC104226388 LOC104226415 LOC104226420 LOC104226477 LOC104226527 LOC104226583 LOC104226620 LOC104226643 LOC104226665 LOC104226784 LOC104226856 LOC104226971 LOC104227003 LOC104227067 LOC104227158 LOC104227220 LOC104227254 LOC104227310 LOC104227426 LOC104227443
LOC104227472 LOC104227499 LOC104227559 LOC104227565 LOC104227582 LOC104227592 LOC104227612 LOC104227614 LOC104227622 LOC104227635 LOC104227652 LOC104227694 LOC104227713 LOC104227774 LOC104227791 LOC104227800 LOC104227812 LOC104227827 LOC104227837 LOC104227862 LOC104227869 LOC104227988 LOC104228026 LOC104228138 LOC104228201
LOC104228366 LOC104228384 LOC104228423 LOC104228445 LOC104228546 LOC104228572 LOC104228612 LOC104228613 LOC104228668 LOC104228675 LOC104228916 LOC104228927 LOC104228990 LOC104229019 LOC104229068 LOC104229148 LOC104229208 LOC104229211 LOC104229299 LOC104229314 LOC104229316 LOC104229319 LOC104229478 LOC104229507 LOC104229665
LOC104229687 LOC104229764 LOC104229809 LOC104229861 LOC104229872 LOC104229892 LOC104229967 LOC104230011 LOC104230040 LOC104230045 LOC104230131 LOC104230145 LOC104230159 LOC104230179 LOC104230185 LOC104230451 LOC104230477 LOC104230518 LOC104230690 LOC104230707 LOC104230723 LOC104230758 LOC104230761 LOC104230768 LOC104230919
LOC104230929 LOC104231022 LOC104231035 LOC104231062 LOC104231092 LOC104231116 LOC104231196 LOC104231300 LOC104231371 LOC104231378 LOC104231389 LOC104231393 LOC104231402 LOC104231484 LOC104231522 LOC104231568 LOC104231630 LOC104231750 LOC104231760 LOC104231779 LOC104231781 LOC104231886 LOC104231987 LOC104232081 LOC104232088
LOC104232135 LOC104232146 LOC104232190 LOC104232204 LOC104232488 LOC104232524 LOC104232527 LOC104232546 LOC104232565 LOC104232566 LOC104232626 LOC104232722 LOC104232723 LOC104232771 LOC104232837 LOC104232845 LOC104232893 LOC104232911 LOC104232941 LOC104233024 LOC104233109 LOC104233200 LOC104233223 LOC104233225 LOC104233279
LOC104233314 LOC104233316 LOC104233323 LOC104233332 LOC104233354 LOC104233355 LOC104233430 LOC104233457 LOC104233549 LOC104233670 LOC104233684 LOC104233722 LOC104233724 LOC104233756 LOC104233801 LOC104233811 LOC104233816 LOC104233865 LOC104233900 LOC104233914 LOC104233944 LOC104233962 LOC104233989 LOC104234023 LOC104234074
LOC104234079 LOC104234142 LOC104234190 LOC104234302 LOC104234363 LOC104234447 LOC104234581 LOC104234622 LOC104234676 LOC104234701 LOC104234708 LOC104234745 LOC104234784 LOC104234806 LOC104234841 LOC104234907 LOC104234986 LOC104235006 LOC104235015 LOC104235069 LOC104235114 LOC104235116 LOC104235155 LOC104235170 LOC104235194
LOC104235250 LOC104235294 LOC104235374 LOC104235376 LOC104235377 LOC104235396 LOC104235469 LOC104235484 LOC104235490 LOC104235508 LOC104235533 LOC104235665 LOC104235721 LOC104235743 LOC104235899 LOC104235913 LOC104236078 LOC104236185 LOC104236293 LOC104236316 LOC104236330 LOC104236458 LOC104236462 LOC104236512 LOC104236548
LOC104236628 LOC104236738 LOC104236811 LOC104236824 LOC104236857 LOC104236879 LOC104236927 LOC104236932 LOC104236968 LOC104236970 LOC104237033 LOC104237123 LOC104237159 LOC104237164 LOC104237174 LOC104237183 LOC104237217 LOC104237225 LOC104237236 LOC104237238 LOC104237272 LOC104237302 LOC104237339 LOC104237341 LOC104237379
LOC104237395 LOC104237438 LOC104237493 LOC104237500 LOC104237534 LOC104237550 LOC104237570 LOC104237643 LOC104237707 LOC104237729 LOC104237869 LOC104237872 LOC104237877 LOC104237879 LOC104237881 LOC104237936 LOC104237959 LOC104237981 LOC104238004 LOC104238031 LOC104238035 LOC104238071 LOC104238141 LOC104238241 LOC104238252
LOC104238317 LOC104238328 LOC104238394 LOC104238423 LOC104238467 LOC104238484 LOC104238589 LOC104238629 LOC104238638 LOC104238666 LOC104238677 LOC104238725 LOC104238769 LOC104238774 LOC104238852 LOC104238868 LOC104238871 LOC104238979 LOC104239016 LOC104239037 LOC104239073 LOC104239090 LOC104239140 LOC104239157 LOC104239159
LOC104239215 LOC104239221 LOC104239246 LOC104239304 LOC104239340 LOC104239368 LOC104239404 LOC104239405 LOC104239409 LOC104239421 LOC104239427 LOC104239441 LOC104239453 LOC104239487 LOC104239523 LOC104239530 LOC104239579 LOC104239590 LOC104239668 LOC104239696 LOC104239707 LOC104239733 LOC104239745 LOC104239793 LOC104239825
LOC104239892 LOC104239987 LOC104240061 LOC104240125 LOC104240152 LOC104240181 LOC104240212 LOC104240230 LOC104240290 LOC104240344 LOC104240370 LOC104240436 LOC104240476 LOC104240502 LOC104240539 LOC104240541 LOC104240569 LOC104240690 LOC104240716 LOC104240719 LOC104240757 LOC104240784 LOC104240834 LOC104240846 LOC104240884
LOC104241012 LOC104241050 LOC104241083 LOC104241135 LOC104241263 LOC104241289 LOC104241336 LOC104241393 LOC104241400 LOC104241449 LOC104241502 LOC104241517 LOC104241540 LOC104241602 LOC104241623 LOC104241667 LOC104241674 LOC104241711 LOC104241727 LOC104241753 LOC104241839 LOC104241904 LOC104241919 LOC104241935 LOC104242084
LOC104242138 LOC104242159 LOC104242162 LOC104242168 LOC104242195 LOC104242258 LOC104242303 LOC104242336 LOC104242437 LOC104242477 LOC104242482 LOC104242493 LOC104242510 LOC104242528 LOC104242572 LOC104242590 LOC104242627 LOC104242633 LOC104242863 LOC104242874 LOC104242880 LOC104242968 LOC104242973 LOC104242974 LOC104243044
LOC104243057 LOC104243147 LOC104243216 LOC104243250 LOC104243325 LOC104243366 LOC104243396 LOC104243442 LOC104243572 LOC104243593 LOC104243622 LOC104243627 LOC104243662 LOC104243730 LOC104243791 LOC104243794 LOC104243809 LOC104244007 LOC104244081 LOC104244119 LOC104244121 LOC104244171 LOC104244198 LOC104244226 LOC104244308
LOC104244328 LOC104244337 LOC104244401 LOC104244410 LOC104244446 LOC104244462 LOC104244503 LOC104244531 LOC104244540 LOC104244547 LOC104244606 LOC104244647 LOC104244668 LOC104244735 LOC104244778 LOC104244813 LOC104244833 LOC104244838 LOC104244845 LOC104244854 LOC104245015 LOC104245204 LOC104245230 LOC104245266 LOC104245280
LOC104245315 LOC104245345 LOC104245385 LOC104245408 LOC104245432 LOC104245453 LOC104245496 LOC104245583 LOC104245588 LOC104245610 LOC104245655 LOC104245675 LOC104245700 LOC104245739 LOC104245742 LOC104245781 LOC104245782 LOC104245860 LOC104245881 LOC104245907 LOC104245921 LOC104245974 LOC104246036 LOC104246059 LOC104246071
LOC104246137 LOC104246169 LOC104246258 LOC104246270 LOC104246359 LOC104246400 LOC104246447 LOC104246492 LOC104246503 LOC104246562 LOC104246579 LOC104246688 LOC104246689 LOC104246716 LOC104246753 LOC104246754 LOC104246843 LOC104246922 LOC104246950 LOC104246951 LOC104247052 LOC104247129 LOC104247158 LOC104247180 LOC104247199
LOC104247214 LOC104247246 LOC104247265 LOC104247275 LOC104247344 LOC104247420 LOC104247465 LOC104247553 LOC104247690 LOC104247731 LOC104247732 LOC104247792 LOC104247824 LOC104247836 LOC104247883 LOC104247941 LOC104247977 LOC104247983 LOC104248070 LOC104248131 LOC104248137 LOC104248152 LOC104248184 LOC104248253 LOC104248274
LOC104248321 LOC104248352 LOC104248372 LOC104248377 LOC104248401 LOC104248423 LOC104248435 LOC104248516 LOC104248522 LOC104248629 LOC104248637 LOC104248777 LOC104248862 LOC104248879 LOC104248921 LOC104248935 LOC104249061 LOC104249125 LOC104249152 LOC104249188 LOC104249239 LOC104249243 LOC104249504 LOC104249570 LOC104249578
LOC104249645 LOC104249669 LOC104249700 LOC104249701 LOC104249750 LOC104249781 LOC104249836 LOC104249862 LOC104249876 LOC104249947 LOC104249985 LOC104249986 LOC104250001 LOC104250040 LOC104250067 LOC104250071 LOC104250120 LOC104250149 TRNAA-UGC TRNAC-GCA TRNAD-GUC TRNAE-CUC TRNAE-UUC TRNAI-UAU TRNAK-UUU
TRNAL-CAA TRNAL-UAA TRNAM-CAU TRNAR-CCU TRNAS-AGA TRNAS-GCU TRNAY-GUA trnM trnV

Regulon: LOC104215163 targets
